Path2Models BMID000000141736: Fatty acid degradation
Organism: Sclerotinia sclerotiorum (strain ATCC 18683 / 1980 / Ss-1)
26 reactions and 17 genes.
The model assigns no subsystems; reactions are grouped by the KEGG pathway of their KEGG reaction, so a group may be only a fragment of its pathway. Arrows are two-way because the pipeline did not curate directions.

reaction | equation | compartment | EC | gene rule | PMID
MNXR1868_i: (S)-Hydroxydecanoyl-CoA hydro-lyase | H2O + trans-dec-2-enoyl-CoA ⇌ (S)-3-hydroxydecanoyl-CoA | intracellular | 4.2.1.17, 4.2.1.74 | SS1G_00237 | -
MNXR1866_i: (S)-Hydroxyhexanoyl-CoA hydro-lyase | H2O + trans-hex-2-enoyl-CoA ⇌ (S)-3-hydroxyhexanoyl-CoA | intracellular | 4.2.1.-, 4.2.1.17, 4.2.1.74 | SS1G_00237 | -
MNXR1863_i: (S)-3-Hydroxybutanoyl-CoA hydro-lyase | H2O + crotonoyl-CoA(4-) ⇌ (S)-3-hydroxybutanoyl-CoA(4-) | intracellular | 4.2.1.-, 4.2.1.116, 4.2.1.17, 4.2.1.55 | SS1G_00237 | -
MNXR2899_i: (S)-3-Hydroxybutanoyl-CoA:NAD+ oxidoreductase | H(+) + NADH(2-) + acetoacetyl-CoA(4-) ⇌ (S)-3-hydroxybutanoyl-CoA(4-) + NAD(+) | intracellular | 1.1.1.157, 1.1.1.211, 1.1.1.35 | SS1G_00672 | -
MNXR5765_i: primary_alcohol:NAD+ oxidoreductase | H(+) + NADH(2-) + aldehyde ⇌ NAD(+) + a primary alcohol | intracellular | 1.1.1.1, 1.1.1.71 | SS1G_10135 or SS1G_13409 | -
MNXR54960_i: Butanoyl-CoA:oxygen 2-oxidoreductase | H(+) + crotonoyl-CoA(4-) + FADH2 ⇌ H(+) + butanoyl-CoA + FAD | intracellular | 1.3.3.6, 1.3.8.1, 1.3.8.7, 1.3.99.-, 1.3.99.2, 1.3.99.3 | SS1G_01952 or SS1G_08821 or SS1G_10238 | -
MNXR343_i: butanoyl-CoA:acetyl-CoA C-butanoyltransferase | CoA + 3-oxohexanoyl-CoA ⇌ acetyl-CoA(4-) + butanoyl-CoA | intracellular | 2.3.1.155, 2.3.1.16, 2.3.1.9 | SS1G_02923 or SS1G_12152 or SS1G_00464 or SS1G_04381 | -
MNXR344_i: Hexanoyl-CoA:acetyl-CoA C-acyltransferase | CoA + 3-oxooctanoyl-CoA ⇌ acetyl-CoA(4-) + hexanoyl-CoA | intracellular | 2.3.1.155, 2.3.1.16, 2.3.1.9 | SS1G_00464 or SS1G_04381 | -
MNXR345_i: Octanoyl-CoA:acetyl-CoA C-acyltransferase | CoA + 3-oxodecanoyl-CoA ⇌ acetyl-CoA(4-) + octanoyl-CoA(4-) | intracellular | 2.3.1.155, 2.3.1.16, 2.3.1.9 | SS1G_00464 or SS1G_04381 | -
MNXR346_i: Decanoyl-CoA:acetyl-CoA C-acyltransferase | CoA + 3-oxolauroyl-CoA ⇌ acetyl-CoA(4-) + decanoyl-CoA | intracellular | 2.3.1.155, 2.3.1.16, 2.3.1.9 | SS1G_00464 or SS1G_04381 | -
MNXR347_i: Lauroyl-CoA:acetyl-CoA C-acyltransferase | CoA + 3-oxotetradecanoyl-CoA ⇌ acetyl-CoA(4-) + lauroyl-CoA(4-) | intracellular | 2.3.1.155, 2.3.1.16, 2.3.1.9 | SS1G_00464 or SS1G_04381 | -
MNXR348_i: myristoyl-CoA:acetylCoA C-myristoyltransferase | CoA + 3-oxopalmitoyl-CoA(4-) ⇌ acetyl-CoA(4-) + myristoyl-CoA(4-) | intracellular | 2.3.1.155, 2.3.1.16, 2.3.1.9 | SS1G_00464 or SS1G_04381 | -
MNXR341_i: Acetyl-CoA:acetyl-CoA C-acetyltransferase | CoA + acetoacetyl-CoA(4-) ⇌ 2 acetyl-CoA(4-) | intracellular | 2.3.1.16, 2.3.1.9 | SS1G_02923 or SS1G_12152 | -
MNXR54965_i: Tetradecanoyl-CoA:(acceptor) 2,3-oxidoreductase | H(+) + myristoyl-CoA(4-) + FAD ⇌ H(+) + FADH2 + trans-tetradec-2-enoyl-CoA | intracellular | 1.3.3.6, 1.3.8.7, 1.3.8.8, 1.3.8.9, 1.3.99.-, 1.3.99.13, 1.3.99.3 | SS1G_01952 or SS1G_08821 or SS1G_10238 or SS1G_11336 | -
MNXR1870_i: (S)-3-Hydroxytetradecanoyl-CoA hydro-lyase | H2O + trans-tetradec-2-enoyl-CoA ⇌ (S)-3-hydroxytetradecanoyl-CoA | intracellular | 4.2.1.17, 4.2.1.74 | SS1G_00237 | -
MNXR54964_i: Lauroyl-CoA:(acceptor) 2,3-oxidoreductase | H(+) + lauroyl-CoA(4-) + FAD ⇌ H(+) + FADH2 + trans-dodec-2-enoyl-CoA(4-) | intracellular | 1.3.3.6, 1.3.8.7, 1.3.8.8, 1.3.99.-, 1.3.99.13, 1.3.99.3 | SS1G_01952 or SS1G_08821 or SS1G_10238 or SS1G_11336 | -
MNXR1869_i: (S)-3-Hydroxydodecanoyl-CoA hydro-lyase | H2O + trans-dodec-2-enoyl-CoA(4-) ⇌ (S)-3-hydroxylauroyl-CoA | intracellular | 4.2.1.17, 4.2.1.74 | SS1G_00237 | -
MNXR54963_i: Decanoyl-CoA:(acceptor) 2,3-oxidoreductase | H(+) + FADH2 + trans-dec-2-enoyl-CoA ⇌ H(+) + decanoyl-CoA + FAD | intracellular | 1.3.3.6, 1.3.8.7, 1.3.8.8, 1.3.99.-, 1.3.99.13, 1.3.99.3 | SS1G_01952 or SS1G_08821 or SS1G_10238 or SS1G_11336 | -
MNXR54962_i: Octanoyl-CoA:oxygen 2-oxidoreductase | H(+) + octanoyl-CoA(4-) + FAD ⇌ H(+) + FADH2 + trans-oct-2-enoyl-CoA | intracellular | 1.3.3.6, 1.3.8.7, 1.3.8.8, 1.3.99.-, 1.3.99.13, 1.3.99.3 | SS1G_01952 or SS1G_08821 or SS1G_10238 or SS1G_11336 | -
MNXR1867_i: (S)-Hydroxyoctanoyl-CoA hydro-lyase | H2O + trans-oct-2-enoyl-CoA ⇌ (S)-3-hydroxyoctanoyl-CoA | intracellular | 4.2.1.17, 4.2.1.74 | SS1G_00237 | -
MNXR54961_i: Hexanoyl-CoA:(acceptor) 2,3-oxidoreductase | H(+) + FADH2 + trans-hex-2-enoyl-CoA ⇌ H(+) + hexanoyl-CoA + FAD | intracellular | 1.3.3.6, 1.3.8.1, 1.3.8.7, 1.3.8.8, 1.3.99.-, 1.3.99.13, 1.3.99.2, 1.3.99.3 | SS1G_01952 or SS1G_08821 or SS1G_10238 or SS1G_11336 | -
MNXR55598_i: Glutaryl-CoA:(acceptor) 2,3-oxidoreductase (decarboxylating) | H(+) + CO(2) + crotonoyl-CoA(4-) + FADH2 ⇌ 2 H(+) + glutaryl-CoA(5-) + FAD | intracellular | 1.3.8.6, 1.3.99.7 | SS1G_11174 | -
MNXR59605_i: Fatty acid,reduced-flaboprotein:oxygen oxidoreductase (RH-hydroxylating or -epoxidizing) | 2-hydroxy fatty acid + H2O + an oxidized flavoprotein ⇌ a reduced flavoprotein + dioxygen + fatty acid anion | intracellular | 1.14.14.1 | SS1G_11697 | -
MNXR54966_i: Palmitoyl-CoA:oxygen 2-oxidoreductase | H(+) + palmitoyl-CoA + FAD ⇌ H(+) + FADH2 + (E)-hexadec-2-enoyl-CoA | intracellular | 1.3.3.6, 1.3.8.7, 1.3.8.8, 1.3.8.9, 1.3.99.-, 1.3.99.13, 1.3.99.3 | SS1G_01952 or SS1G_08821 or SS1G_10238 or SS1G_11336 | -
MNXR1871_i: (S)-3-Hydroxyhexadecanoyl-CoA hydro-lyase | H2O + (E)-hexadec-2-enoyl-CoA ⇌ (S)-3-hydroxypalmitoyl-CoA | intracellular | 4.2.1.17, 4.2.1.74 | SS1G_00237 | -
MNXR2003_i: Palmitate:CoA ligase (AMP-forming) | diphosphate(3-) + AMP + palmitoyl-CoA ⇌ palmitate + CoA + ATP | intracellular | 6.2.1.12, 6.2.1.3 | SS1G_03735 or SS1G_09944 or SS1G_07558 | -

Genes: SS1G_00237, SS1G_01952, SS1G_08821, SS1G_10238, SS1G_02923, SS1G_12152, SS1G_00464, SS1G_04381, SS1G_11336, SS1G_10135, SS1G_13409, SS1G_11174, SS1G_11697, SS1G_03735, SS1G_09944, SS1G_07558, SS1G_00672